# Aminoacyl-tRNA biosynthesis - Desulforamulus ferrireducens
KEGG pathway dfg00970
Organism: Desulforamulus ferrireducens (Prokaryotes > Bacteria > Clostridia > Desulforamulus)
Derived from the reference map by orthology, which does not show that the pathway is active here.
Class: Genetic Information Processing > Translation

[Reactions]
L-Tyrosine => L-Tyrosyl-tRNA(Tyr). ATP + L-Tyrosine + tRNA(Tyr) <=> AMP + Diphosphate + L-Tyrosyl-tRNA(Tyr) (R02918, EC 6.1.1.1). Catalysed by tyrosyl-tRNA synthetase: B0537_07760.
L-Alanine => L-Alanyl-tRNA. ATP + L-Alanine + tRNA(Ala) <=> AMP + Diphosphate + L-Alanyl-tRNA (R03038, EC 6.1.1.7). Catalysed by alanyl-tRNA synthetase: B0537_04290, B0537_12100.
L-Arginine => L-Arginyl-tRNA(Arg). ATP + L-Arginine + tRNA(Arg) <=> AMP + Diphosphate + L-Arginyl-tRNA(Arg) (R03646, EC 6.1.1.19). Catalysed by arginyl-tRNA synthetase: B0537_15825.
L-Asparagine => L-Asparaginyl-tRNA(Asn). ATP + L-Asparagine + tRNA(Asn) <=> AMP + Diphosphate + L-Asparaginyl-tRNA(Asn) (R03648, EC 6.1.1.22). Catalysed by asparaginyl-tRNA synthetase: B0537_06115.
L-Asparaginyl-tRNA(Asn) => L-Aspartyl-tRNA(Asn). L-Asparaginyl-tRNA(Asn) + L-Glutamate + Orthophosphate + ADP <=> L-Aspartyl-tRNA(Asn) + L-Glutamine + ATP + H2O (R04212, EC 6.3.5.6). Catalysed by aspartyl-tRNA(Asn)/glutamyl-tRNA(Gln) amidotransferase subunit A: gatA (B0537_10585), gatA (B0537_12150); aspartyl-tRNA(Asn)/glutamyl-tRNA(Gln) amidotransferase subunit B: B0537_10580, B0537_12145; aspartyl-tRNA(Asn)/glutamyl-tRNA(Gln) amidotransferase subunit C: B0537_10590, B0537_12155.
L-Cysteine => L-Cysteinyl-tRNA(Cys). ATP + L-Cysteine + tRNA(Cys) <=> AMP + Diphosphate + L-Cysteinyl-tRNA(Cys) (R03650, EC 6.1.1.16). Catalysed by cysteinyl-tRNA synthetase: B0537_01810.
L-Glutamate => L-Glutamyl-tRNA(Gln). ATP + L-Glutamate + tRNA(Gln) <=> AMP + Diphosphate + L-Glutamyl-tRNA(Gln) (R03651, EC 6.1.1.24). Catalysed by nondiscriminating glutamyl-tRNA synthetase: B0537_01800.
L-Glutamine => Glutaminyl-tRNA. ATP + L-Glutamine + tRNA(Gln) <=> AMP + Diphosphate + Glutaminyl-tRNA (R03652, EC 6.1.1.18). Catalysed by glutaminyl-tRNA synthetase: B0537_01790.
Glutaminyl-tRNA => L-Glutamyl-tRNA(Gln). Glutaminyl-tRNA + L-Glutamate + Orthophosphate + ADP <=> L-Glutamyl-tRNA(Gln) + L-Glutamine + ATP + H2O (R03905, EC 6.3.5.7). Catalysed by aspartyl-tRNA(Asn)/glutamyl-tRNA(Gln) amidotransferase subunit A: gatA; aspartyl-tRNA(Asn)/glutamyl-tRNA(Gln) amidotransferase subunit B: B0537_10580, B0537_12145; aspartyl-tRNA(Asn)/glutamyl-tRNA(Gln) amidotransferase subunit C: B0537_10590, B0537_12155.
Glycine => Glycyl-tRNA(Gly). ATP + Glycine + tRNA(Gly) <=> AMP + Diphosphate + Glycyl-tRNA(Gly) (R03654, EC 6.1.1.14). Catalysed by glycyl-tRNA synthetase alpha chain: B0537_12875; glycyl-tRNA synthetase beta chain: B0537_12870.
L-Histidine => L-Histidyl-tRNA(His). ATP + L-Histidine + tRNA(His) <=> AMP + Diphosphate + L-Histidyl-tRNA(His) (R03655, EC 6.1.1.21). Catalysed by histidyl-tRNA synthetase: B0537_04240.
L-Isoleucine => L-Isoleucyl-tRNA(Ile). ATP + L-Isoleucine + tRNA(Ile) <=> AMP + Diphosphate + L-Isoleucyl-tRNA(Ile) (R03656, EC 6.1.1.5). Catalysed by isoleucyl-tRNA synthetase: B0537_04095.
L-Leucine => L-Leucyl-tRNA. ATP + L-Leucine + tRNA(Leu) <=> AMP + Diphosphate + L-Leucyl-tRNA (R03657, EC 6.1.1.4). Catalysed by leucyl-tRNA synthetase: B0537_13080.
L-Lysine => L-Lysyl-tRNA. ATP + L-Lysine + tRNA(Lys) <=> AMP + Diphosphate + L-Lysyl-tRNA (R03658, EC 6.1.1.6). Catalysed by lysyl-tRNA synthetase, class II: B0537_01680.
L-Methionine => L-Methionyl-tRNA. ATP + L-Methionine + tRNA(Met) <=> AMP + Diphosphate + L-Methionyl-tRNA (R03659, EC 6.1.1.10). Catalysed by methionyl-tRNA synthetase: B0537_01115.
L-Methionyl-tRNA + 10-Formyltetrahydrofolate <=> Tetrahydrofolate + N-Formylmethionyl-tRNA (R03940, EC 2.1.2.9). Catalysed by methionyl-tRNA formyltransferase: B0537_08135, B0537_15545.
L-Phenylalanine => L-Phenylalanyl-tRNA(Phe). ATP + L-Phenylalanine + tRNA(Phe) <=> AMP + Diphosphate + L-Phenylalanyl-tRNA(Phe) (R03660, EC 6.1.1.20). Catalysed by phenylalanyl-tRNA synthetase alpha chain: B0537_07635; phenylalanyl-tRNA synthetase beta chain: B0537_07640.
L-Proline => L-Prolyl-tRNA(Pro). ATP + L-Proline + tRNA(Pro) <=> AMP + Diphosphate + L-Prolyl-tRNA(Pro) (R03661, EC 6.1.1.15). Catalysed by prolyl-tRNA synthetase: B0537_09750.
L-Serine => L-Seryl-tRNA(Ser). ATP + L-Serine + tRNA(Ser) <=> AMP + Diphosphate + L-Seryl-tRNA(Ser) (R03662, EC 6.1.1.11). Catalysed by seryl-tRNA synthetase: B0537_00745.
L-Threonine => L-Threonyl-tRNA(Thr). ATP + L-Threonine + tRNA(Thr) <=> AMP + Diphosphate + L-Threonyl-tRNA(Thr) (R03663, EC 6.1.1.3). Catalysed by threonyl-tRNA synthetase: B0537_07610.
L-Tryptophan => L-Tryptophanyl-tRNA(Trp). ATP + L-Tryptophan + tRNA(Trp) <=> AMP + Diphosphate + L-Tryptophanyl-tRNA(Trp) (R03664, EC 6.1.1.2). Catalysed by tryptophanyl-tRNA synthetase: B0537_05410.
L-Valine => L-Valyl-tRNA(Val). ATP + L-Valine + tRNA(Val) <=> AMP + Diphosphate + L-Valyl-tRNA(Val) (R03665, EC 6.1.1.9). Catalysed by valyl-tRNA synthetase: B0537_13310.
L-Aspartate => L-Aspartyl-tRNA(Asp). tRNA(Asp) + L-Aspartate + ATP <=> L-Aspartyl-tRNA(Asp) + Diphosphate + AMP (R05577, EC 6.1.1.12). Catalysed by aspartyl-tRNA synthetase: B0537_04245.
L-Glutamate => L-Glutamyl-tRNA(Glu). tRNA(Glu) + L-Glutamate + ATP <=> L-Glutamyl-tRNA(Glu) + Diphosphate + AMP (R05578, EC 6.1.1.24). Catalysed by nondiscriminating glutamyl-tRNA synthetase: B0537_01800.
L-Serine => L-Seryl-tRNA(Sec). ATP + L-Serine + tRNA(Sec) <=> AMP + Diphosphate + L-Seryl-tRNA(Sec) (R08218, EC 6.1.1.11). Catalysed by seryl-tRNA synthetase: B0537_00745.
L-Seryl-tRNA(Sec) => L-Selenocysteinyl-tRNA(Sec). L-Seryl-tRNA(Sec) + Selenophosphoric acid <=> L-Selenocysteinyl-tRNA(Sec) + Orthophosphate (R08219, EC 2.9.1.1). Catalysed by L-seryl-tRNA(Ser) seleniumtransferase: B0537_10990.

[Other genes on the map]
B0537_00705: tRNA-Ala [K14218]
B0537_01695: tRNA-Ala [K14218]
B0537_06155: tRNA-Ala [K14218]
B0537_10015: tRNA-Ala [K14218]
B0537_00770: tRNA-Arg [K14219]
B0537_00775: tRNA-Arg [K14219]
B0537_00780: tRNA-Arg [K14219]
B0537_13475: tRNA-Arg [K14219]
B0537_14060: tRNA-Arg [K14219]
B0537_01710: tRNA-Asn [K14220]
B0537_01720: tRNA-Asn [K14220]
B0537_12765: tRNA-Asn [K14220]
B0537_03370: tRNA-Asp [K14221]
B0537_03440: tRNA-Asp [K14221]
B0537_14625: tRNA-Asp [K14221]
B0537_03385: tRNA-Cys [K14222]
B0537_03410: tRNA-Cys [K14222]
B0537_10640: tRNA-Gln [K14223]
B0537_13370: tRNA-Gln [K14223]
B0537_00495: tRNA-Glu [K14224]
B0537_10630: tRNA-Glu [K14224]
B0537_12755: tRNA-Glu [K14224]
B0537_00485: tRNA-Gly [K14225]
B0537_03380: tRNA-Gly [K14225]
B0537_03405: tRNA-Gly [K14225]
B0537_03435: tRNA-Gly [K14225]
B0537_08890: tRNA-Gly [K14225]
B0537_10900: tRNA-Gly [K14225]
B0537_13775: tRNA-Gly [K14225]
B0537_13375: tRNA-His [K14226]
B0537_00700: tRNA-Ile [K14227]
B0537_01690: tRNA-Ile [K14227]
B0537_10020: tRNA-Ile [K14227]
B0537_03445: tRNA-Leu [K14228]
B0537_07285: tRNA-Leu [K14228]
B0537_10645: tRNA-Leu [K14228]
B0537_10650: tRNA-Leu [K14228]
B0537_11780: tRNA-Leu [K14228]
B0537_13360: tRNA-Leu [K14228]
B0537_00490: tRNA-Lys [K14229]
B0537_00500: tRNA-Lys [K14229]
B0537_02485: tRNA-Lys [K14229]
B0537_08880: tRNA-Lys [K14229]
B0537_13365: tRNA-Lys [K14229]
B0537_01850: tRNA-Met [K14230]
B0537_01860: tRNA-Met [K14230]
B0537_12760: tRNA-Met [K14230]
B0537_13615: tRNA-Met [K14230]
B0537_03375: tRNA-Phe [K14231]
B0537_03400: tRNA-Phe [K14231]
B0537_05670: tRNA-Pro [K14232]
B0537_10515: tRNA-Pro [K14232]
B0537_10575: tRNA-Pro [K14232]
B0537_00750: tRNA-Ser [K14233]
B0537_00755: tRNA-Ser [K14233]
B0537_00805: tRNA-Ser [K14233]
B0537_00970: tRNA-Ser [K14233]
B0537_08885: tRNA-Ser [K14233]
B0537_01840: tRNA-Thr [K14234]
B0537_01855: tRNA-Thr [K14234]
B0537_14610: tRNA-Thr [K14234]
B0537_14615: tRNA-Thr [K14234]
B0537_08605: tRNA-Trp [K14235]
B0537_01845: tRNA-Tyr [K14236]
B0537_10635: tRNA-Tyr [K14236]
B0537_07560: tRNA-Val [K14237]
B0537_12750: tRNA-Val [K14237]
B0537_14605: tRNA-Val [K14237]
B0537_14620: tRNA-Val [K14237]
